Organism: Canis lupus familiaris

Ligands in cell-cell communication lists:
- IL9: listed by ConnectomeDB2025; inferred from the human pair; PMID 11588013, 9535918

Receptor: LOC611642